Organism: Selaginella moellendorffii

Inferred computationally, by protein orthology, from the curated rice pathway; names of forms and residue numbers follow that pathway's proteins.

Steps in order:

Step 1. Myo-inositol oxygenase
Equation: O2 + Ins → H2O + GlcA
Takes place in: cytosol
Enzyme or catalyst: Homologues of inositol oxygenase (LOC_OS06G36560.1), inositol oxygenase activity (EC 1.13.99.1)
Where:
  Ins = myo-inositol
  GlcA = D-glucuronate
  Homologues of inositol oxygenase (LOC_OS06G36560.1) = any of LOC9634058, LOC9658149
Leads to: step 2

Step 2. Glucuronokinase
Equation: GlcA + ATP → alpha-D-glucuronate 1-phosphate + ADP
Takes place in: cytosol
Enzyme or catalyst: Homologues of Glucuronokinase (LOC_Os11g11060.1), glucuronokinase activity (EC 2.7.1.43)
Where:
  alpha-D-glucuronate 1-phosphate = D-glucuronate 1-phosphate
  Homologues of Glucuronokinase (LOC_Os11g11060.1) = any of SELMODRAFT_232550, LOC9642420
Leads to: step 3

Step 3. Glucuronate-1-phosphate uridylyltransferase
Equation: alpha-D-glucuronate 1-phosphate + UTP → UDP-GlcA + PPi
Takes place in: cytosol
Enzyme or catalyst: Homologues of Glucuronate-1-phosphate uridylyltransferase (LOC_Os06g48760), glucuronate-1-phosphate uridylyltransferase activity (EC 2.7.7.44)
Where:
  UDP-GlcA = UDP-alpha-D-glucuronate(3-)
  Homologues of Glucuronate-1-phosphate uridylyltransferase (LOC_Os06g48760) = any of LOC9656630, LOC9654941

Participating genes (6): LOC9634058, LOC9642420, LOC9654941, LOC9656630, LOC9658149, SELMODRAFT_232550

These steps make up the pathway: UDP-D-glucuronate biosynthesis (from myo-inositol)
Plant Reactome R-SMO-1119431

Parent pathway: Carbohydrate metabolism